Organism: Eucalyptus grandis
Source: MapMan bin assignment (PLAZA 5.0)

Genes assigned to this bin (4):
- Eucgr.F00808
- LOC104424767 (protein translation factor SUI1 homolog 2)
- LOC104448234 (protein translation factor SUI1 homolog 1)
- LOC104450212 (protein translation factor SUI1 homolog 2)

MapMan bin: Protein biosynthesis > translation initiation > Pre-Initiation Complex (PIC) module > eIF1 PIC assembly factor activity > assembly factor (eIF1)
Identifier: 17.4.1.1.1
Parent bin: Protein biosynthesis > translation initiation > Pre-Initiation Complex (PIC) module > eIF1 PIC assembly factor activity
